Organism: Oryza sativa Kitaake
Source: MapMan bin assignment (PLAZA 5.0)

Genes assigned to this bin (2):
- OsKitaake01g179400
- OsKitaake03g201200

MapMan bin: Multi-process regulation > circadian clock system > evening element regulation > transcriptional co-activator (LNK)
Identifier: 27.1.6.1
Parent bin: Multi-process regulation > circadian clock system > evening element regulation
